Nitrate reduction (assimilation) in Neobacillus thermocopriae

Class: Nitrogen metabolism. Proteins placed by automatic annotation (unreviewed entries).

Other members. Genes: G4Z05_02610 (A0A6B3TN95)
